A KEGG organism pathway
Organism: Devosia salina (Prokaryotes > Bacteria > Alphaproteobacteria > Devosia)
Derived from the reference map by orthology, which does not show that the pathway is active here.

[Reactions]
- UDP-N-acetyl-alpha-D-glucosamine => UDP-3-O-(3-hydroxytetradecanoyl)-N-acetylglucosamine. (3R)-3-Hydroxytetradecanoyl-[acyl-carrier protein] + UDP-N-acetyl-alpha-D-glucosamine <=> Acyl-carrier protein + UDP-3-O-(3-hydroxytetradecanoyl)-N-acetylglucosamine (R04567, EC 2.3.1.129). Catalysed by UDP-N-acetylglucosamine acyltransferase: lpxA (K1X15_08100).
- UDP-3-O-(3-hydroxytetradecanoyl)-N-acetylglucosamine => UDP-3-O-(3-hydroxytetradecanoyl)-D-glucosamine. UDP-3-O-(3-hydroxytetradecanoyl)-N-acetylglucosamine + H2O <=> UDP-3-O-(3-hydroxytetradecanoyl)-D-glucosamine + Acetate (R04587, EC 3.5.1.108). Catalysed by UDP-3-O-[3-hydroxymyristoyl] N-acetylglucosamine deacetylase: lpxC (K1X15_12180).
- UDP-3-O-(3-hydroxytetradecanoyl)-D-glucosamine => UDP-2,3-bis(3-hydroxytetradecanoyl)glucosamine. UDP-3-O-(3-hydroxytetradecanoyl)-D-glucosamine + (3R)-3-Hydroxytetradecanoyl-[acyl-carrier protein] <=> UDP-2,3-bis(3-hydroxytetradecanoyl)glucosamine + Acyl-carrier protein (R04550, EC 2.3.1.191). Catalysed by UDP-3-O-[3-hydroxymyristoyl] glucosamine N-acyltransferase: lpxD (K1X15_08090).
- UDP-2,3-bis(3-hydroxytetradecanoyl)glucosamine + Lipid X => Lipid A disaccharide. UDP-2,3-bis(3-hydroxytetradecanoyl)glucosamine + Lipid X <=> UDP + Lipid A disaccharide (R04606, EC 2.4.1.182). Catalysed by lipid-A-disaccharide synthase: K1X15_08105.
- Lipid IVB => Deacyl-lipid IVB. Lipid IVB + H2O <=> Deacyl-lipid IVB + (R)-3-Hydroxymyristic acid (R12198, EC 3.1.1.-). Catalysed by lipid A 3-O-deacylase: K1X15_19480.
- 2,3,2'3'-Tetrakis(3-hydroxytetradecanoyl)-D-glucosaminyl-1,6-beta-D-glucosamine 1,4'-bisphosphate => Deacyl-lipid IVA. 2,3,2'3'-Tetrakis(3-hydroxytetradecanoyl)-D-glucosaminyl-1,6-beta-D-glucosamine 1,4'-bisphosphate + H2O <=> Deacyl-lipid IVA + (R)-3-Hydroxymyristic acid (R12199, EC 3.1.1.-). Catalysed by lipid A 3-O-deacylase: K1X15_19480.

[Other genes on the map]
- K1X15_04075: O-antigen ligase family protein [K02847; EC 2.4.99.26]

The pathway described above: Lipopolysaccharide biosynthesis - Devosia salina
KEGG pathway dsal00540
Class: Metabolism > Glycan biosynthesis and metabolism
